Ectoine biosynthesis in Paenibacillus phyllosphaerae

Class: Amine and polyamine biosynthesis. Proteins placed by automatic annotation (unreviewed entries).

Sub-pathway: L-ectoine from L-aspartate 4-semialdehyde
Step 1 of 3: diaminobutyrate--2-oxoglutarate transaminase (EC 2.6.1.76). Genes: FHS18_005537 (A0A7W5FQF5)
  L-2,4-diaminobutanoate + 2-oxoglutarate = L-aspartate 4-semialdehyde + L-glutamate [RHEA:11160]
Step 2 of 3: diaminobutyrate acetyltransferase (EC 2.3.1.178). Genes: ectA (FHS18_005536, A0A7W5B3D4)
  L-2,4-diaminobutanoate + acetyl-CoA = (2S)-4-acetamido-2-aminobutanoate + CoA + H(+) [RHEA:16901]
Step 3 of 3: ectoine synthase (EC 4.2.1.108). Genes: ectC (FHS18_005538, A0A7W5FQG8)
  (2S)-4-acetamido-2-aminobutanoate = L-ectoine + H2O [RHEA:17281]
